Organism: Roseofilum reptotaenium AO1-A. Proteins placed by automatic annotation (unreviewed entries).

Sub-pathway: D-glyceraldehyde 3-phosphate and acetaldehyde from 2-deoxy-alpha-D-ribose 1-phosphate
Step 2 of 2: deoxyribose-phosphate aldolase (EC 4.1.2.4). Genes: deoC (BI308_03775, A0A1L9QVY2)
  2-deoxy-D-ribose 5-phosphate = D-glyceraldehyde 3-phosphate + acetaldehyde [RHEA:12821]

Pathway: 2-deoxy-D-ribose 1-phosphate degradation (carbohydrate degradation) in Roseofilum reptotaenium AO1-A.
